Organism: Ananas comosus
Source: MapMan bin assignment (PLAZA 5.0)

Genes assigned to this bin (2):
- Aco009582
- LOC109721300 (uncharacterized LOC109721300)

MapMan bin: Protein biosynthesis > mRNA quality control > Exon Junction complex (EJC) > peripheral components > component ACINUS
Identifier: 17.3.1.2.4
Parent bin: Protein biosynthesis > mRNA quality control > Exon Junction complex (EJC) > peripheral components
